Molybdopterin biosynthesis in Perca fluviatilis

Class: Cofactor biosynthesis. Proteins placed by automatic annotation (unreviewed entries).

Member: molybdopterin molybdotransferase (EC 2.10.1.1); molybdopterin adenylyltransferase (EC 2.7.7.75). Genes: PFLUV_G00214970 (A0A6A5DST7), PFLUV_G00236920 (A0A6A5EA92)
  adenylyl-molybdopterin + molybdate = Mo-molybdopterin + AMP + H(+) [RHEA:35047]
  molybdopterin + ATP + H(+) = adenylyl-molybdopterin + diphosphate [RHEA:31331]
Member: cyclic pyranopterin monophosphate synthase (EC 4.6.1.17); GTP 3',8-cyclase (EC 4.1.99.22). Genes: PFLUV_G00236670 (A0A6A5E7U1)
  (8S)-3',8-cyclo-7,8-dihydroguanosine 5'-triphosphate = cyclic pyranopterin phosphate + diphosphate [RHEA:49580]
  GTP + AH2 + S-adenosyl-L-methionine = (8S)-3',8-cyclo-7,8-dihydroguanosine 5'-triphosphate + 5'-deoxyadenosine + L-methionine + A + H(+) [RHEA:49576]
